# RNA biosynthesis > organelle machinery > RNA polymerase activities > plastid-encoded RNA polymerase (PEP) complex > essential co-factor components > component FLN2

Organism: Dioscorea dumetorum
Source: MapMan bin assignment (PLAZA 5.0)

Genes assigned to this bin (3):
- DDU413G0011
- DDU886G0004
- DDU411G0010

Identifier: 15.6.1.2.2.12
Parent bin: RNA biosynthesis > organelle machinery > RNA polymerase activities > plastid-encoded RNA polymerase (PEP) complex > essential co-factor components
